# Aminoacyl-tRNA biosynthesis - Janibacter alittae
KEGG pathway jai00970
Organism: Janibacter alittae (Prokaryotes > Bacteria > Actinomycetota > Janibacter)
Derived from the reference map by orthology, which does not show that the pathway is active here.
Only part of this genome's gene assignments is listed here.
Class: Genetic Information Processing > Translation

Reactions
- L-Tyrosine => L-Tyrosyl-tRNA(Tyr). ATP + L-Tyrosine + tRNA(Tyr) <=> AMP + Diphosphate + L-Tyrosyl-tRNA(Tyr) (R02918, EC 6.1.1.1). Catalysed by tyrosyl-tRNA synthetase: tyrS (V1351_09455).
- L-Alanine => L-Alanyl-tRNA. ATP + L-Alanine + tRNA(Ala) <=> AMP + Diphosphate + L-Alanyl-tRNA (R03038, EC 6.1.1.7). Catalysed by alanyl-tRNA synthetase: alaS (V1351_09080).
- L-Arginine => L-Arginyl-tRNA(Arg). ATP + L-Arginine + tRNA(Arg) <=> AMP + Diphosphate + L-Arginyl-tRNA(Arg) (R03646, EC 6.1.1.19). Catalysed by arginyl-tRNA synthetase: argS (V1351_04185).
- L-Asparaginyl-tRNA(Asn) => L-Aspartyl-tRNA(Asn). L-Asparaginyl-tRNA(Asn) + L-Glutamate + Orthophosphate + ADP <=> L-Aspartyl-tRNA(Asn) + L-Glutamine + ATP + H2O (R04212, EC 6.3.5.6). Catalysed by aspartyl-tRNA(Asn)/glutamyl-tRNA(Gln) amidotransferase subunit B: gatB (V1351_04665); aspartyl-tRNA(Asn)/glutamyl-tRNA(Gln) amidotransferase subunit C: gatC (V1351_04655).
- L-Cysteine => L-Cysteinyl-tRNA(Cys). ATP + L-Cysteine + tRNA(Cys) <=> AMP + Diphosphate + L-Cysteinyl-tRNA(Cys) (R03650, EC 6.1.1.16). Catalysed by cysteinyl-tRNA synthetase: cysS (V1351_01325).
- Glutaminyl-tRNA => L-Glutamyl-tRNA(Gln). Glutaminyl-tRNA + L-Glutamate + Orthophosphate + ADP <=> L-Glutamyl-tRNA(Gln) + L-Glutamine + ATP + H2O (R03905, EC 6.3.5.7). Catalysed by aspartyl-tRNA(Asn)/glutamyl-tRNA(Gln) amidotransferase subunit B: gatB; aspartyl-tRNA(Asn)/glutamyl-tRNA(Gln) amidotransferase subunit C: gatC.
- Glycine => Glycyl-tRNA(Gly). ATP + Glycine + tRNA(Gly) <=> AMP + Diphosphate + Glycyl-tRNA(Gly) (R03654, EC 6.1.1.14). Catalysed by glycyl-tRNA synthetase: V1351_09875.
- L-Histidine => L-Histidyl-tRNA(His). ATP + L-Histidine + tRNA(His) <=> AMP + Diphosphate + L-Histidyl-tRNA(His) (R03655, EC 6.1.1.21). Catalysed by histidyl-tRNA synthetase: hisS (V1351_07890).
- L-Isoleucine => L-Isoleucyl-tRNA(Ile). ATP + L-Isoleucine + tRNA(Ile) <=> AMP + Diphosphate + L-Isoleucyl-tRNA(Ile) (R03656, EC 6.1.1.5). Catalysed by isoleucyl-tRNA synthetase: ileS (V1351_10545).
- L-Leucine => L-Leucyl-tRNA. ATP + L-Leucine + tRNA(Leu) <=> AMP + Diphosphate + L-Leucyl-tRNA (R03657, EC 6.1.1.4). Catalysed by leucyl-tRNA synthetase: leuS (V1351_05550).
- L-Lysine => L-Lysyl-tRNA. ATP + L-Lysine + tRNA(Lys) <=> AMP + Diphosphate + L-Lysyl-tRNA (R03658, EC 6.1.1.6). Catalysed by lysyl-tRNA synthetase, class II: lysS (V1351_12735).
- L-Methionine => L-Methionyl-tRNA. ATP + L-Methionine + tRNA(Met) <=> AMP + Diphosphate + L-Methionyl-tRNA (R03659, EC 6.1.1.10). Catalysed by methionyl-tRNA synthetase: metG (V1351_12470).
- L-Methionyl-tRNA + 10-Formyltetrahydrofolate <=> Tetrahydrofolate + N-Formylmethionyl-tRNA (R03940, EC 2.1.2.9). Catalysed by methionyl-tRNA formyltransferase: fmt (V1351_08930).
- L-Phenylalanine => L-Phenylalanyl-tRNA(Phe). ATP + L-Phenylalanine + tRNA(Phe) <=> AMP + Diphosphate + L-Phenylalanyl-tRNA(Phe) (R03660, EC 6.1.1.20). Catalysed by phenylalanyl-tRNA synthetase alpha chain: pheS (V1351_09520); phenylalanyl-tRNA synthetase beta chain: pheT (V1351_09515).
- L-Serine => L-Seryl-tRNA(Ser). ATP + L-Serine + tRNA(Ser) <=> AMP + Diphosphate + L-Seryl-tRNA(Ser) (R03662, EC 6.1.1.11). Catalysed by seryl-tRNA synthetase: serS (V1351_00795).
- L-Threonine => L-Threonyl-tRNA(Thr). ATP + L-Threonine + tRNA(Thr) <=> AMP + Diphosphate + L-Threonyl-tRNA(Thr) (R03663, EC 6.1.1.3). Catalysed by threonyl-tRNA synthetase: thrS (V1351_07790).
- L-Tryptophan => L-Tryptophanyl-tRNA(Trp). ATP + L-Tryptophan + tRNA(Trp) <=> AMP + Diphosphate + L-Tryptophanyl-tRNA(Trp) (R03664, EC 6.1.1.2). Catalysed by tryptophanyl-tRNA synthetase: trpS (V1351_11850).
- L-Valine => L-Valyl-tRNA(Val). ATP + L-Valine + tRNA(Val) <=> AMP + Diphosphate + L-Valyl-tRNA(Val) (R03665, EC 6.1.1.9). Catalysed by valyl-tRNA synthetase: valS (V1351_10595).
- L-Aspartate => L-Aspartyl-tRNA(Asp). tRNA(Asp) + L-Aspartate + ATP <=> L-Aspartyl-tRNA(Asp) + Diphosphate + AMP (R05577, EC 6.1.1.12). Catalysed by aspartyl-tRNA synthetase: aspS (V1351_09390).
- L-Glutamate => L-Glutamyl-tRNA(Glu). tRNA(Glu) + L-Glutamate + ATP <=> L-Glutamyl-tRNA(Glu) + Diphosphate + AMP (R05578, EC 6.1.1.17). Catalysed by glutamyl-tRNA synthetase: gltX (V1351_04770).
- L-Serine => L-Seryl-tRNA(Sec). ATP + L-Serine + tRNA(Sec) <=> AMP + Diphosphate + L-Seryl-tRNA(Sec) (R08218, EC 6.1.1.11). Catalysed by seryl-tRNA synthetase: serS.
- L-Seryl-tRNA(Sec) => L-Selenocysteinyl-tRNA(Sec). L-Seryl-tRNA(Sec) + Selenophosphoric acid <=> L-Selenocysteinyl-tRNA(Sec) + Orthophosphate (R08219, EC 2.9.1.1). Catalysed by L-seryl-tRNA(Ser) seleniumtransferase: selA (V1351_15015).

Other genes on the map
- V1351_09820: tRNA-Asn [K14220]
